Organism: Clostridium cylindrosporum DSM 605. Proteins placed by automatic annotation (unreviewed entries).

Sub-pathway: 5-aminolevulinate from L-glutamyl-tRNA(Glu)
Step 1 of 2: glutamyl-tRNA reductase (EC 1.2.1.70). Genes: hemA (CLCY_3c01070, A0A0J8G259)
  (S)-4-amino-5-oxopentanoate + tRNA(Glu) + NADP(+) = L-glutamyl-tRNA(Glu) + NADPH + H(+) [RHEA:12344]
Step 2 of 2: glutamate-1-semialdehyde 2,1-aminomutase (EC 5.4.3.8). Genes: hemL2 (CLCY_3c01130, A0A0J8D7H0)
  (S)-4-amino-5-oxopentanoate = 5-aminolevulinate [RHEA:14265]

Sub-pathway: coproporphyrinogen-III from 5-aminolevulinate
Step 1 of 4: porphobilinogen synthase (EC 4.2.1.24). Genes: hemB (CLCY_3c01120, A0A0J8G266)
  2 5-aminolevulinate = porphobilinogen + 2 H2O + H(+) [RHEA:24064]

Pathway: protoporphyrin-IX biosynthesis (porphyrin-containing compound metabolism) in Clostridium cylindrosporum DSM 605.
